Nucleotide metabolism > pyrimidines > de novo biosynthesis > dihydroorotase
Gossypium hirsutum, MapMan bin assignment (PLAZA 5.0)

Identifier: 6.2.1.3
Parent bin: Nucleotide metabolism > pyrimidines > de novo biosynthesis

Genes assigned to this bin (2):
- Gohir.A11G060000
- Gohir.D11G064100
